Organism: Arabidopsis thaliana
Source: MapMan bin assignment (PLAZA 5.0)

Genes assigned to this bin (5):
AT1G56630, AT3G14360, AT5G42930, AT5G67050, TLL1

MapMan bin: Lipid metabolism > lipid degradation > triacylglycerol lipase activities > diacyl-/triacylglycerol lipase activities > lipase (OBL)
Identifier: 5.7.1.2.3
Parent bin: Lipid metabolism > lipid degradation > triacylglycerol lipase activities > diacyl-/triacylglycerol lipase activities
